Glycerophospholipid metabolism in Neisseria animalis

Class: Membrane lipid metabolism. Proteins placed by automatic annotation (unreviewed entries).

Member: glycerol-3-phosphate dehydrogenase [NAD(P)(+)] (EC 1.1.1.94); glycerol-3-phosphate dehydrogenase (NAD(+)) (EC 1.1.1.8). Genes: gpsA (D0T90_06095, A0A5P3MRB0)
  sn-glycerol 3-phosphate + NAD(+) = dihydroxyacetone phosphate + NADH + H(+) [RHEA:11092]
  sn-glycerol 3-phosphate + NADP(+) = dihydroxyacetone phosphate + NADPH + H(+) [RHEA:11096]
